AGORA2 Methanosphaera stadtmanae DSM 3091, a genome-scale metabolic model of Methanosphaera stadtmanae DSM 3091: subsystems with one or two reactions
Reactions are grouped by the subsystem they have in other AGORA2 strains.

Benzoate degradation
1. 4-oxalocrotonate tautomerase, EC 5.3.2.6
   2-Hydroxymuconate ⇌ 4-Oxalocrotonate  (cytoplasm)
   Genes: g.948.peg.779

Vitamin B6 metabolism
1. 4-Hydroxy-L-threonine synthase, EC 4.2.3.1
   H2O + O-Phospho-4-hydroxy-L-threonine → 4-Hydroxy-L-threonine + phosphate  (cytoplasm)
   Genes: g.948.peg.1312
2. Pyridoxine biosynthesis glutamine amidotransferase, EC 2.4.2.-
   Glyceraldehyde 3-phosphate + L-glutamine + D-ribulose 5-phosphate(2-) → L-glutamate + 3 H2O + H+ + phosphate + Pyridoxal 5-phosphate  (cytoplasm)
   Genes: g.948.peg.1199 or g.948.peg.1383

Purine catabolism
1. 5aizc decarboxylase, EC 4.1.1.21
   5-amino-1-(5-phospho-D-ribosyl)imidazole-4-carboxylate + H+ → 5-amino-1-(5-phospho-D-ribosyl)imidazole + CO2  (cytoplasm)
   Genes: g.948.peg.373

Propanoate metabolism
1. Acetoacetyl Coenzyme A:Acetate Coa-Transferase, EC 6.2.1.16
   Acetoacetate + ATP + CoA → Acetoacetyl-CoA + AMP + Diphosphate  (cytoplasm)
   Genes: g.948.peg.295 and unknown gene
2. Acetate Coenzyme A Ligase (ADP-Forming), EC 6.2.1.13
   ATP + CoA + Propionate → ADP + phosphate + Propanoyl-CoA  (cytoplasm)
   Genes: unknown gene and g.948.peg.232

Nucleotide salvage pathway
1. Adenine Phosphoribosyltransferase, EC 2.4.2.7, 2.4.2.8
   Adenine + 5-Phospho-alpha-D-ribose 1-diphosphate → AMP + Diphosphate  (cytoplasm)
   Genes: g.948.peg.881

Pyruvate metabolism
1. 2-Oxogluterate synthase, EC 1.2.4.2, 1.8.1.4, 2.3.1.61
   CO2 + NADH + Succinyl-CoA → 2-Oxoglutarate + CoA + NAD+  (cytoplasm)
2. Pyruvate-flavodoxin oxidoreductase (EC 1.2.7.-), EC 1.2.7.1
   Acetyl-CoA + CO2 + Reduced ferredoxin ⇌ CoA + Oxidized ferredoxin + H+ + Pyruvate  (cytoplasm)
   Genes: g.948.peg.486 or g.948.peg.111 or g.948.peg.943 or g.948.peg.63

Biotin metabolism
1. biotin-[acetyl-CoA-carboxylase] ligase, irreversible, EC 6.2.1.11, 6.3.4.9, 6.3.4.10, 6.3.4.11, 6.3.4.15
   Biotinyl-5-AMP + Diphosphate → ATP + Biotin + H+  (cytoplasm)
   Genes: g.948.peg.1192
2. biotin-carboxyl-carrier-protein:carbon-dioxide ligase (ADP-forming), EC 6.3.4.14
   Holocarboxylase (biotin covalent bound to Lys residue of apoC) + ATP + Bicarbonate ⇌ ADP + Carboxybiotin-carboxyl-carrier protein + H+ + phosphate  (cytoplasm)
   Genes: unknown genes and g.948.peg.1192

Others
1. Choline-TMA lyase, EC 4.3.99.4
   Choline → Acetaldehyde + trimethylamine  (cytoplasm)
2. Peptide-methionine thioredoxin-disulfide S-oxidoreductase
   H2O + Peptide-L-methionine + Oxidized thioredoxin ⇌ Peptide-L-methionine (R)-S-oxide + Reduced thioredoxin  (cytoplasm)
   Genes: g.948.peg.1210

Pentose and glucuronate interconversions
1. 2-dehydro-3-deoxygluconokinase, EC 2.7.1.178, 2.7.1.45
   2-Dehydro-3-deoxy-D-gluconate + ATP → 2-Dehydro-3-deoxy-D-gluconate 6-phosphate + ADP + H+  (cytoplasm)
   Genes: g.948.peg.976
2. UDPglucoseNAD+ oxidoreductase, EC 1.1.1.22
   H2O + 2 NAD+ + UDPglucose ⇌ 3 H+ + 2 NADH + UDP-D-glucuronate  (cytoplasm)
   Genes: g.948.peg.72

Pyrimidine catabolism
1. NAD dependent dihydoorotic acid dehydrogenase
   (S)-dihydroorotate + NAD+ → H+ + NADH + Orotate  (cytoplasm)
   Genes: 339860.6.1357_10.peg or 339860.6.1358_11.peg

Glyoxylate and dicarboxylate metabolism
1. Formate Dehydrogenase, EC 1.2.1.2
   Formate + NAD+ → CO2 + NADH  (cytoplasm)
2. Phosphoglycolate Phosphatase, EC 3.1.3.18
   2-phosphonatoglycolate(3-) + H2O → glycolate + phosphate  (cytoplasm)
   Genes: g.948.peg.1326

Nucleotide sugar metabolism
1. Glucose-1-Phosphate Thymidylyltransferase, EC 2.7.7.24
   dTTP + D-Glucose 1-phosphate + H+ → dTDP-glucose(2-) + Diphosphate  (cytoplasm)
   Genes: g.948.peg.307 or g.948.peg.248
2. DTDPglucose 4, 6-Dehydratase, EC 4.2.1.46
   dTDP-glucose(2-) → dTDP-4-dehydro-6-deoxy-alpha-D-glucose(2-) + H2O  (cytoplasm)
   Genes: g.948.peg.492 or g.948.peg.432

Galactose metabolism
1. UTP-Glucose-1-Phosphate Uridylyltransferase, EC 2.7.7.9
   D-Glucose 1-phosphate + H+ + UTP ⇌ Diphosphate + UDPglucose  (cytoplasm)
   Genes: g.948.peg.116
2. UDPglucose 4-Epimerase, EC 5.1.3.2
   UDPglucose ⇌ UDP-D-galactose(2-)  (cytoplasm)
   Genes: g.948.peg.1079 or g.948.peg.1029 or g.948.peg.179 or g.948.peg.1341 or g.948.peg.1010 or g.948.peg.424

tRNA Charging
1. glutamyl-tRNA reductase, EC 1.2.1.70
   L-Glutamyl-tRNA(Glu) + H+ + NADPH → L-Glutamate 1-semialdehyde + NADP+ + tRNA (Glu)  (cytoplasm)
   Genes: g.948.peg.891
2. Glutamyl-tRNA synthetase, EC 6.1.1.17
   ATP + L-glutamate + tRNA (Glu) → AMP + L-Glutamyl-tRNA(Glu) + Diphosphate  (cytoplasm)
   Genes: g.948.peg.1098

Miscellaneous
1. Carboxylic Acid Dissociation, EC 4.2.1.1
   CO2 + H2O ⇌ H+ + Bicarbonate  (cytoplasm)
   Genes: g.948.peg.1053
2. Peroxidase (Multiple Substrates), EC 1.11.1.21, 1.11.1.6, 1.11.1.7
   Hydrogen peroxide + methanol → formaldehyde + 2 H2O  (cytoplasm)

Fructose and mannose metabolism
1. mannose-1-phosphate guanylyltransferase, EC 2.7.7.13
   GTP + H+ + D-Mannose 1-phosphate → GDP-alpha-D-mannose(2-) + Diphosphate  (cytoplasm)
   Genes: g.948.peg.224 or g.948.peg.296
2. Phosphomannomutase, EC 5.4.2.8
   D-Mannose 1-phosphate ⇌ D-Mannose 6-phosphate  (cytoplasm)
   Genes: g.948.peg.594 or g.948.peg.224 or g.948.peg.322 or g.948.peg.296

Butanoate metabolism
1. acetoacetyl-CoA reductase reversible
   Acetoacetyl-CoA + H+ + NADPH → (S)-3-hydroxybutanoyl-CoA(4-) + NADP+  (cytoplasm)
   Genes: g.948.peg.1350

Oxidative phosphorylation
1. Inorganic Diphosphatase, EC 3.6.1.1
   H2O + Diphosphate → H+ + 2 phosphate  (cytoplasm)
   Genes: g.948.peg.1515
2. Inorganic Triphosphatase, EC 3.6.1.25
   H2O + triphosphate(5-) → H+ + phosphate + Diphosphate  (cytoplasm)

Pentose phosphate pathway
1. Phosphoribosylpyrophosphate Synthetase, EC 2.7.6.1
   ATP + alpha-D-Ribose 5-phosphate ⇌ AMP + H+ + 5-Phospho-alpha-D-ribose 1-diphosphate  (cytoplasm)
   Genes: g.948.peg.855
2. Ribose-5-Phosphate Isomerase, EC 5.3.1.6
   alpha-D-Ribose 5-phosphate ⇌ D-ribulose 5-phosphate(2-)  (cytoplasm)
   Genes: g.948.peg.1020

Lipopolysaccharide biosynthesis
1. dTDP-4-dehydrorhamnose reductase, reversible, EC 1.1.1.133
   dTDP-4-dehydro-6-deoxy-L-mannose(2-) + H+ + NADPH ⇌ dTDP-L-rhamnose + NADP+  (cytoplasm)
   Genes: g.948.peg.410

ROS detoxification
1. hydrogen peroxide reductase (thioredoxin), EC 1.11.1.7
   Hydrogen peroxide + Reduced thioredoxin → 2 H2O + Oxidized thioredoxin  (cytoplasm)
   Genes: g.948.peg.1330 or g.948.peg.688

Sulfur metabolism
1. Thioredoxin reductase (EC 1.8.1.9)
   H+ + NADPH + Oxidized thioredoxin ⇌ NADP+ + Reduced thioredoxin  (cytoplasm)
   Genes: g.948.peg.738

Unassigned
1. Propanoate:CoA ligase (AMP-forming) irreversible
   ATP + H+ + Propionate → Propinol adenylate + Diphosphate  (cytoplasm)
   Genes: g.948.peg.232
2. Propinol Adenylate:Coa Ligase (AMP-Forming) Ec:6.2.1.17 Ec:6.2.1.1
   Propinol adenylate + CoA ⇌ AMP + H+ + Propanoyl-CoA  (cytoplasm)
   Genes: g.948.peg.232